Carnitine biosynthesis in Penicillium nordicum

Class: Amine and polyamine biosynthesis. Proteins placed by automatic annotation (unreviewed entries).

Member: trimethyllysine dioxygenase (EC 1.14.11.8). Genes: ACN38_g10131 (A0A0M9WBZ8)
  N(6),N(6),N(6)-trimethyl-L-lysine + 2-oxoglutarate + O2 = (3S)-3-hydroxy-N(6),N(6),N(6)-trimethyl-L-lysine + succinate + CO2 [RHEA:14181]
